Clusters of the STRING functional association network
Organism: Coniella lustricola

ABC-type transporter activity: A0A2T2ZRU3 (P-loop containing nucleoside triphosphate hydrolase protein); A0A2T2ZSY1 (ABC2_membrane domain-containing protein); A0A2T2ZVE1 (Uncharacterized protein); A0A2T2ZW13 (ABC transporter); A0A2T2ZW74 (P-loop containing nucleoside triphosphate hydrolase protein); A0A2T2ZWA3 (Multidrug resistance protein 1, 2, 3); A0A2T2ZWV8 (Uncharacterized protein); A0A2T3A101 (Uncharacterized protein); A0A2T3A1Z2 (ABC transporter domain-containing protein); A0A2T3A5Q2 (ABC-2 type transporter); A0A2T3A614 (Uncharacterized protein); A0A2T3A9V2 (P-loop containing nucleoside triphosphate hydrolase protein); A0A2T3AAQ7 (P-loop containing nucleoside triphosphate hydrolase protein); A0A2T3ACZ9 (P-loop containing nucleoside triphosphate hydrolase protein); A0A2T3AEW6 (P-loop containing nucleoside triphosphate hydrolase protein); A0A2T3AF89 (P-loop containing nucleoside triphosphate hydrolase protein); A0A2T3AFR0 (Uncharacterized protein); A0A2T3AH27 (Uncharacterized protein); A0A2T3AI23 (Alpha/Beta hydrolase protein); A0A2T3AIS8 (P-loop containing nucleoside triphosphate hydrolase protein); A0A2T3AJ33 (Uncharacterized protein); A0A2T3AK75 (ABC-2 type transporter-domain-containing protein); A0A2T3AL31 (Uncharacterized protein); A0A2T3AL81 (P-loop containing nucleoside triphosphate hydrolase protein)
ABC transporter transmembrane region, and ABC-2 family transporter protein: A0A2T2ZVE1 (Uncharacterized protein); A0A2T2ZW13 (ABC transporter); A0A2T2ZWA3 (Multidrug resistance protein 1, 2, 3); A0A2T3A101 (Uncharacterized protein); A0A2T3A1Z2 (ABC transporter domain-containing protein); A0A2T3A614 (Uncharacterized protein); A0A2T3A9V2 (P-loop containing nucleoside triphosphate hydrolase protein); A0A2T3AAQ7 (P-loop containing nucleoside triphosphate hydrolase protein); A0A2T3ACZ9 (P-loop containing nucleoside triphosphate hydrolase protein); A0A2T3AEW6 (P-loop containing nucleoside triphosphate hydrolase protein); A0A2T3AF89 (P-loop containing nucleoside triphosphate hydrolase protein); A0A2T3AFR0 (Uncharacterized protein); A0A2T3AH27 (Uncharacterized protein); A0A2T3AI23 (Alpha/Beta hydrolase protein); A0A2T3AIS8 (P-loop containing nucleoside triphosphate hydrolase protein); A0A2T3AJ33 (Uncharacterized protein); A0A2T3AK75 (ABC-2 type transporter-domain-containing protein); A0A2T3AL31 (Uncharacterized protein); A0A2T3AL81 (P-loop containing nucleoside triphosphate hydrolase protein)
Proteasome subunit: A0A2T2ZTH4 (Proteasome subunit alpha type); A0A2T2ZWB9 (Proteasome subunit alpha type); A0A2T3A3L5 (Proteasome subunit beta); A0A2T3A902 (Proteasome subunit alpha type); A0A2T3ABF1 (Proteasome component C5); A0A2T3ABK3 (Proteasome subunit alpha type); A0A2T3ACY7 (Proteasome subunit beta); A0A2T3AD99 (Proteasome subunit beta); A0A2T3AHZ2 (Proteasome endopeptidase complex); A0A2T3AK14 (Proteasome subunit alpha type); A0A2T3AKE6 (Proteasome subunit alpha type); A0A2T3ALA3 (Proteasome subunit beta); A0A2T3AMJ6 (Proteasome subunit beta); A0A2T3AMX5 (Nucleophile aminohydrolase)
Recycling of bile acids and salts, and ABC-type transporter activity: A0A2T2ZVE1 (Uncharacterized protein); A0A2T2ZW13 (ABC transporter); A0A2T3A614 (Uncharacterized protein); A0A2T3AAQ7 (P-loop containing nucleoside triphosphate hydrolase protein); A0A2T3AEW6 (P-loop containing nucleoside triphosphate hydrolase protein); A0A2T3AF89 (P-loop containing nucleoside triphosphate hydrolase protein); A0A2T3AH27 (Uncharacterized protein); A0A2T3AI23 (Alpha/Beta hydrolase protein); A0A2T3AIS8 (P-loop containing nucleoside triphosphate hydrolase protein); A0A2T3AJ33 (Uncharacterized protein); A0A2T3AL31 (Uncharacterized protein); A0A2T3AL81 (P-loop containing nucleoside triphosphate hydrolase protein)
Recycling of bile acids and salts, and Mitochondrial ABC transporters: A0A2T2ZVE1 (Uncharacterized protein); A0A2T3A614 (Uncharacterized protein); A0A2T3AEW6 (P-loop containing nucleoside triphosphate hydrolase protein); A0A2T3AH27 (Uncharacterized protein); A0A2T3AI23 (Alpha/Beta hydrolase protein); A0A2T3AIS8 (P-loop containing nucleoside triphosphate hydrolase protein); A0A2T3AL81 (P-loop containing nucleoside triphosphate hydrolase protein)
Mixed, incl. Ion transport by P-type ATPases, and Metal ion:proton antiporter activity: A0A2T2ZS20 (Vacuolar iron transporter); A0A2T2ZUY9 (Uncharacterized protein); A0A2T2ZVH6 (Phospholipid-transporting ATPase); A0A2T2ZVV0 (Vacuolar calcium ion transporter); A0A2T2ZWA1 (Sodium/calcium exchanger protein-domain-containing protein); A0A2T2ZWF2 (Cytochrome b5 heme-binding domain-containing protein); A0A2T2ZWN1 (Ca2+ transporter); A0A2T2ZWV3 (Ligand-effect modulator 3 family); A0A2T2ZXH8 (SWIRM domain-containing protein); A0A2T2ZXT5 (Vacuolar calcium ion transporter); A0A2T2ZXT8 (Uncharacterized protein); A0A2T2ZY95 (Uncharacterized protein); A0A2T2ZZ98 (Mechanosensitive ion channel-domain-containing protein); A0A2T2ZZH3 (Mechanosensitive ion channel protein); A0A2T2ZZH8 (BZIP domain-containing protein); A0A2T2ZZK7 (Uncharacterized protein); A0A2T2ZZU7 (Uncharacterized protein); A0A2T3A035 (Cation_ATPase_N domain-containing protein); A0A2T3A1B5 (Natural resistance-associated macrophage protein-domain-containing pro); A0A2T3A1L2 (Putative phospholipase); A0A2T3A209 (Uncharacterized protein); A0A2T3A217 (Sodium/calcium exchanger protein-domain-containing protein); A0A2T3A2J6 (Sodium/calcium exchanger protein-domain-containing protein); A0A2T3A310 (Uncharacterized protein); A0A2T3A4Y7 (Cation-transporting ATPase); A0A2T3A524 (PKD_channel domain-containing protein); A0A2T3A559 (Cation transport protein-domain-containing protein); A0A2T3A7P4 (Sodium/hydrogen exchanger family-domain-containing protein); A0A2T3A817 (Mitochondrial carrier domain-containing protein); A0A2T3A8U0 (Cytochrome b5-like heme/steroid binding domain-containing protein); A0A2T3A917 (Kinase-like domain-containing protein); A0A2T3AAK6 (Potassium transport protein); A0A2T3ABC7 (Sodium/hydrogen exchanger); A0A2T3ABC9 (Major facilitator superfamily domain-containing protein); A0A2T3ACX4 (Calcium-transporting ATPase); A0A2T3AF76 (Phospholipid-transporting ATPase); A0A2T3AGX5 (Calcium-transporting ATPase); A0A2T3AHM3 (Uncharacterized protein); A0A2T3AIM6 (Uncharacterized protein); A0A2T3AIZ4 (Up-regulated during septation-domain-containing protein); A0A2T3AJ12 (Sodium/hydrogen exchanger family-domain-containing protein); A0A2T3AJ65 (BZIP domain-containing protein); A0A2T3AJR6 (Phospholipid-transporting ATPase); A0A2T3AJT0 (Phospholipid-transporting ATPase); A0A2T3AJZ3 (Alkali metal cation/H+ antiporter Nha1 C terminus-domain-containing pr); A0A2T3AK43 (VIT family-domain-containing protein); A0A2T3AL56 (Cation-transporting ATPase); A0A2T3ALB4 (Uncharacterized protein); A0A2T3ALQ2 (Uncharacterized protein); A0A2T3AMN5 (Uncharacterized protein); BD289DRAFT_872 (Potassium/sodium efflux P-type ATPase); A0A2T3ANJ6 (Phospholipid-transporting ATPase)
Mixed, incl. Ion transport by P-type ATPases, and Metal ion:proton antiporter activity: A0A2T2ZS20 (Vacuolar iron transporter); A0A2T2ZUY9 (Uncharacterized protein); A0A2T2ZVH6 (Phospholipid-transporting ATPase); A0A2T2ZVV0 (Vacuolar calcium ion transporter); A0A2T2ZWA1 (Sodium/calcium exchanger protein-domain-containing protein); A0A2T2ZWF2 (Cytochrome b5 heme-binding domain-containing protein); A0A2T2ZWN1 (Ca2+ transporter); A0A2T2ZWV3 (Ligand-effect modulator 3 family); A0A2T2ZXH8 (SWIRM domain-containing protein); A0A2T2ZXT5 (Vacuolar calcium ion transporter); A0A2T2ZXT8 (Uncharacterized protein); A0A2T2ZZH8 (BZIP domain-containing protein); A0A2T2ZZK7 (Uncharacterized protein); A0A2T2ZZU7 (Uncharacterized protein); A0A2T3A035 (Cation_ATPase_N domain-containing protein); A0A2T3A1B5 (Natural resistance-associated macrophage protein-domain-containing pro); A0A2T3A209 (Uncharacterized protein); A0A2T3A217 (Sodium/calcium exchanger protein-domain-containing protein); A0A2T3A2J6 (Sodium/calcium exchanger protein-domain-containing protein); A0A2T3A310 (Uncharacterized protein); A0A2T3A4Y7 (Cation-transporting ATPase); A0A2T3A524 (PKD_channel domain-containing protein); A0A2T3A817 (Mitochondrial carrier domain-containing protein); A0A2T3A8U0 (Cytochrome b5-like heme/steroid binding domain-containing protein); A0A2T3A917 (Kinase-like domain-containing protein); A0A2T3ABC7 (Sodium/hydrogen exchanger); A0A2T3ABC9 (Major facilitator superfamily domain-containing protein); A0A2T3ACX4 (Calcium-transporting ATPase); A0A2T3AF76 (Phospholipid-transporting ATPase); A0A2T3AGX5 (Calcium-transporting ATPase); A0A2T3AHM3 (Uncharacterized protein); A0A2T3AIM6 (Uncharacterized protein); A0A2T3AIZ4 (Up-regulated during septation-domain-containing protein); A0A2T3AJ12 (Sodium/hydrogen exchanger family-domain-containing protein); A0A2T3AJ65 (BZIP domain-containing protein); A0A2T3AJR6 (Phospholipid-transporting ATPase); A0A2T3AJT0 (Phospholipid-transporting ATPase); A0A2T3AK43 (VIT family-domain-containing protein); A0A2T3AL56 (Cation-transporting ATPase); A0A2T3ALB4 (Uncharacterized protein); A0A2T3ALQ2 (Uncharacterized protein); A0A2T3AMN5 (Uncharacterized protein); BD289DRAFT_872 (Potassium/sodium efflux P-type ATPase); A0A2T3ANJ6 (Phospholipid-transporting ATPase)
Ion transport by P-type ATPases, and Metal ion:proton antiporter activity: A0A2T2ZVH6 (Phospholipid-transporting ATPase); A0A2T2ZVV0 (Vacuolar calcium ion transporter); A0A2T2ZWA1 (Sodium/calcium exchanger protein-domain-containing protein); A0A2T2ZWF2 (Cytochrome b5 heme-binding domain-containing protein); A0A2T2ZWN1 (Ca2+ transporter); A0A2T2ZWV3 (Ligand-effect modulator 3 family); A0A2T2ZXH8 (SWIRM domain-containing protein); A0A2T2ZXT5 (Vacuolar calcium ion transporter); A0A2T2ZZH8 (BZIP domain-containing protein); A0A2T3A035 (Cation_ATPase_N domain-containing protein); A0A2T3A209 (Uncharacterized protein); A0A2T3A217 (Sodium/calcium exchanger protein-domain-containing protein); A0A2T3A2J6 (Sodium/calcium exchanger protein-domain-containing protein); A0A2T3A4Y7 (Cation-transporting ATPase); A0A2T3A524 (PKD_channel domain-containing protein); A0A2T3A8U0 (Cytochrome b5-like heme/steroid binding domain-containing protein); A0A2T3A917 (Kinase-like domain-containing protein); A0A2T3ABC7 (Sodium/hydrogen exchanger); A0A2T3ABC9 (Major facilitator superfamily domain-containing protein); A0A2T3ACX4 (Calcium-transporting ATPase); A0A2T3AF76 (Phospholipid-transporting ATPase); A0A2T3AGX5 (Calcium-transporting ATPase); A0A2T3AIM6 (Uncharacterized protein); A0A2T3AJ12 (Sodium/hydrogen exchanger family-domain-containing protein); A0A2T3AJ65 (BZIP domain-containing protein); A0A2T3AJR6 (Phospholipid-transporting ATPase); A0A2T3AJT0 (Phospholipid-transporting ATPase); A0A2T3ALQ2 (Uncharacterized protein); BD289DRAFT_872 (Potassium/sodium efflux P-type ATPase); A0A2T3ANJ6 (Phospholipid-transporting ATPase)
Metal ion:proton antiporter activity, and P-type calcium transporter activity: A0A2T2ZVV0 (Vacuolar calcium ion transporter); A0A2T2ZWA1 (Sodium/calcium exchanger protein-domain-containing protein); A0A2T2ZWN1 (Ca2+ transporter); A0A2T2ZXT5 (Vacuolar calcium ion transporter); A0A2T3A209 (Uncharacterized protein); A0A2T3A217 (Sodium/calcium exchanger protein-domain-containing protein); A0A2T3A2J6 (Sodium/calcium exchanger protein-domain-containing protein); A0A2T3A4Y7 (Cation-transporting ATPase); A0A2T3A524 (PKD_channel domain-containing protein); A0A2T3ABC7 (Sodium/hydrogen exchanger); A0A2T3ABC9 (Major facilitator superfamily domain-containing protein); A0A2T3ACX4 (Calcium-transporting ATPase); A0A2T3AGX5 (Calcium-transporting ATPase); A0A2T3AIM6 (Uncharacterized protein); A0A2T3AJ12 (Sodium/hydrogen exchanger family-domain-containing protein); A0A2T3ALQ2 (Uncharacterized protein); BD289DRAFT_872 (Potassium/sodium efflux P-type ATPase)
Calcium transport, and Calcium/proton exchanger: A0A2T2ZVV0 (Vacuolar calcium ion transporter); A0A2T2ZXT5 (Vacuolar calcium ion transporter); A0A2T3A209 (Uncharacterized protein); A0A2T3A217 (Sodium/calcium exchanger protein-domain-containing protein); A0A2T3A4Y7 (Cation-transporting ATPase); A0A2T3A524 (PKD_channel domain-containing protein); A0A2T3ACX4 (Calcium-transporting ATPase); A0A2T3AGX5 (Calcium-transporting ATPase); A0A2T3AIM6 (Uncharacterized protein); A0A2T3ALQ2 (Uncharacterized protein)
Haloacid dehalogenase-like hydrolase, and Golgi calcium ion transport: A0A2T2ZXT5 (Vacuolar calcium ion transporter); A0A2T3ACX4 (Calcium-transporting ATPase); A0A2T3AGX5 (Calcium-transporting ATPase); A0A2T3AIM6 (Uncharacterized protein); A0A2T3ALQ2 (Uncharacterized protein)
Mixed, incl. P-type ATPase, N-terminal, and Growth factor activity: A0A2T2ZVH6 (Phospholipid-transporting ATPase); A0A2T2ZWF2 (Cytochrome b5 heme-binding domain-containing protein); A0A2T2ZWV3 (Ligand-effect modulator 3 family); A0A2T2ZXH8 (SWIRM domain-containing protein); A0A2T2ZZH8 (BZIP domain-containing protein); A0A2T3A035 (Cation_ATPase_N domain-containing protein); A0A2T3A8U0 (Cytochrome b5-like heme/steroid binding domain-containing protein); A0A2T3AF76 (Phospholipid-transporting ATPase); A0A2T3AJ65 (BZIP domain-containing protein); A0A2T3AJR6 (Phospholipid-transporting ATPase); A0A2T3AJT0 (Phospholipid-transporting ATPase); A0A2T3ANJ6 (Phospholipid-transporting ATPase)
P-type ATPase, N-terminal, and Regulation of histone acetylation: A0A2T2ZVH6 (Phospholipid-transporting ATPase); A0A2T2ZWV3 (Ligand-effect modulator 3 family); A0A2T2ZXH8 (SWIRM domain-containing protein); A0A2T3AF76 (Phospholipid-transporting ATPase); A0A2T3AJR6 (Phospholipid-transporting ATPase); A0A2T3AJT0 (Phospholipid-transporting ATPase); A0A2T3ANJ6 (Phospholipid-transporting ATPase)
Ferrous iron transmembrane transporter activity, and CSC1/OSCA1-like, 7TM region: A0A2T2ZS20 (Vacuolar iron transporter); A0A2T2ZXT8 (Uncharacterized protein); A0A2T2ZZK7 (Uncharacterized protein); A0A2T2ZZU7 (Uncharacterized protein); A0A2T3A1B5 (Natural resistance-associated macrophage protein-domain-containing pro); A0A2T3A310 (Uncharacterized protein); A0A2T3A817 (Mitochondrial carrier domain-containing protein); A0A2T3AK43 (VIT family-domain-containing protein); A0A2T3AL56 (Cation-transporting ATPase); A0A2T3AMN5 (Uncharacterized protein)
Ferrous iron transmembrane transporter activity, and Cadmium ion transport: A0A2T2ZS20 (Vacuolar iron transporter); A0A2T3A1B5 (Natural resistance-associated macrophage protein-domain-containing pro); A0A2T3A817 (Mitochondrial carrier domain-containing protein); A0A2T3AK43 (VIT family-domain-containing protein); A0A2T3AL56 (Cation-transporting ATPase)
Cellular potassium ion homeostasis, and Potassium:proton antiporter activity: A0A2T2ZY95 (Uncharacterized protein); A0A2T3A1L2 (Putative phospholipase); A0A2T3A559 (Cation transport protein-domain-containing protein); A0A2T3A7P4 (Sodium/hydrogen exchanger family-domain-containing protein); A0A2T3AAK6 (Potassium transport protein); A0A2T3AJZ3 (Alkali metal cation/H+ antiporter Nha1 C terminus-domain-containing pr)
Glutathione conjugation, and Amino acid/polyamine transporter I: A0A2T2ZRN1 (Fatty acid desaturase-domain-containing protein); A0A2T2ZRN2 (Uncharacterized protein); A0A2T2ZRT8 (Major facilitator superfamily domain-containing protein); A0A2T2ZS10 (Alpha/Beta hydrolase protein); A0A2T2ZSE1 (Putative MFS multidrug transporter); A0A2T2ZST9 (Major facilitator superfamily domain-containing protein); A0A2T2ZTM8 (Uncharacterized protein); A0A2T2ZUJ0 (Major facilitator superfamily domain-containing protein); A0A2T2ZW07 (Alpha/Beta hydrolase protein); A0A2T2ZXE5 (Bicyclomycin resistance protein); A0A2T2ZY67 (Major facilitator superfamily domain-containing protein); A0A2T2ZYH8 (Major facilitator superfamily transporter); A0A2T2ZYM9 (Major facilitator superfamily domain-containing protein); A0A2T2ZYR7 (Choline transporter); A0A2T2ZZ59 (Putative caffeine resistance protein 5); A0A2T3A185 (Amino acid permease); A0A2T3A1N4 (Major facilitator superfamily domain-containing protein); A0A2T3A1N9 (Major facilitator superfamily domain-containing protein); A0A2T3A2L8 (Uncharacterized protein); A0A2T3A2N1 (Amino acid/polyamine transporter I); A0A2T3A2W4 (Major facilitator superfamily transporter); A0A2T3A3B0 (Amino acid permease-domain-containing protein); A0A2T3A4Q8 (Bicyclomycin resistance protein); A0A2T3A4R6 (Major facilitator superfamily domain-containing protein); A0A2T3A4W4 (Amino acid/polyamine transporter I); A0A2T3A6C4 (Major facilitator superfamily domain-containing protein); A0A2T3A706 (Amino acid/polyamine transporter I); A0A2T3A7S2 (3-carboxy-cis,cis-muconate cyclase); A0A2T3A809 (Glutathione S-transferase kappa); A0A2T3A8R4 (Major facilitator superfamily domain-containing protein); A0A2T3A8S1 (Amino acid/polyamine transporter I); A0A2T3A9N4 (Major facilitator superfamily domain-containing protein); A0A2T3AA03 (Gaba permease); A0A2T3ABJ5 (Uncharacterized protein); A0A2T3ABL8 (Major facilitator superfamily domain-containing protein); A0A2T3ACR9 (Major facilitator superfamily domain-containing protein); A0A2T3ADC2 (Gaba permease); A0A2T3ADC6 (Putative MFS multidrug transporter); A0A2T3ADE2 (Fatty acid desaturase-domain-containing protein); A0A2T3ADH0 (Putative amino acid permease family protein); A0A2T3AF56 (Glutathione S-transferase kappa); A0A2T3AFA7 (Major facilitator superfamily domain-containing protein); A0A2T3AGD2 (Carbohydrate esterase family 1 protein); A0A2T3AHH2 (Uncharacterized protein); A0A2T3AHL9 (Uncharacterized protein); A0A2T3AI57 (Major facilitator superfamily domain-containing protein)
Glutathione conjugation, and Amino acid/polyamine transporter I: A0A2T2ZRN1 (Fatty acid desaturase-domain-containing protein); A0A2T2ZRN2 (Uncharacterized protein); A0A2T2ZRT8 (Major facilitator superfamily domain-containing protein); A0A2T2ZS10 (Alpha/Beta hydrolase protein); A0A2T2ZSE1 (Putative MFS multidrug transporter); A0A2T2ZTM8 (Uncharacterized protein); A0A2T2ZUJ0 (Major facilitator superfamily domain-containing protein); A0A2T2ZW07 (Alpha/Beta hydrolase protein); A0A2T2ZXE5 (Bicyclomycin resistance protein); A0A2T2ZY67 (Major facilitator superfamily domain-containing protein); A0A2T2ZYH8 (Major facilitator superfamily transporter); A0A2T2ZYR7 (Choline transporter); A0A2T2ZZ59 (Putative caffeine resistance protein 5); A0A2T3A185 (Amino acid permease); A0A2T3A1N4 (Major facilitator superfamily domain-containing protein); A0A2T3A1N9 (Major facilitator superfamily domain-containing protein); A0A2T3A2L8 (Uncharacterized protein); A0A2T3A2N1 (Amino acid/polyamine transporter I); A0A2T3A2W4 (Major facilitator superfamily transporter); A0A2T3A3B0 (Amino acid permease-domain-containing protein); A0A2T3A4Q8 (Bicyclomycin resistance protein); A0A2T3A4R6 (Major facilitator superfamily domain-containing protein); A0A2T3A4W4 (Amino acid/polyamine transporter I); A0A2T3A6C4 (Major facilitator superfamily domain-containing protein); A0A2T3A706 (Amino acid/polyamine transporter I); A0A2T3A7S2 (3-carboxy-cis,cis-muconate cyclase); A0A2T3A809 (Glutathione S-transferase kappa); A0A2T3A8R4 (Major facilitator superfamily domain-containing protein); A0A2T3A8S1 (Amino acid/polyamine transporter I); A0A2T3AA03 (Gaba permease); A0A2T3ABL8 (Major facilitator superfamily domain-containing protein); A0A2T3ACR9 (Major facilitator superfamily domain-containing protein); A0A2T3ADC2 (Gaba permease); A0A2T3ADC6 (Putative MFS multidrug transporter); A0A2T3ADE2 (Fatty acid desaturase-domain-containing protein); A0A2T3ADH0 (Putative amino acid permease family protein); A0A2T3AF56 (Glutathione S-transferase kappa); A0A2T3AFA7 (Major facilitator superfamily domain-containing protein); A0A2T3AGD2 (Carbohydrate esterase family 1 protein); A0A2T3AHH2 (Uncharacterized protein); A0A2T3AHL9 (Uncharacterized protein)
Glutathione conjugation, and Amino acid/polyamine transporter I: A0A2T2ZRN1 (Fatty acid desaturase-domain-containing protein); A0A2T2ZRN2 (Uncharacterized protein); A0A2T2ZRT8 (Major facilitator superfamily domain-containing protein); A0A2T2ZS10 (Alpha/Beta hydrolase protein); A0A2T2ZSE1 (Putative MFS multidrug transporter); A0A2T2ZXE5 (Bicyclomycin resistance protein); A0A2T2ZY67 (Major facilitator superfamily domain-containing protein); A0A2T2ZYH8 (Major facilitator superfamily transporter); A0A2T2ZYR7 (Choline transporter); A0A2T2ZZ59 (Putative caffeine resistance protein 5); A0A2T3A185 (Amino acid permease); A0A2T3A1N4 (Major facilitator superfamily domain-containing protein); A0A2T3A1N9 (Major facilitator superfamily domain-containing protein); A0A2T3A2L8 (Uncharacterized protein); A0A2T3A2N1 (Amino acid/polyamine transporter I); A0A2T3A2W4 (Major facilitator superfamily transporter); A0A2T3A3B0 (Amino acid permease-domain-containing protein); A0A2T3A4Q8 (Bicyclomycin resistance protein); A0A2T3A4R6 (Major facilitator superfamily domain-containing protein); A0A2T3A4W4 (Amino acid/polyamine transporter I); A0A2T3A6C4 (Major facilitator superfamily domain-containing protein); A0A2T3A706 (Amino acid/polyamine transporter I); A0A2T3A809 (Glutathione S-transferase kappa); A0A2T3A8S1 (Amino acid/polyamine transporter I); A0A2T3AA03 (Gaba permease); A0A2T3ABL8 (Major facilitator superfamily domain-containing protein); A0A2T3ACR9 (Major facilitator superfamily domain-containing protein); A0A2T3ADC2 (Gaba permease); A0A2T3ADC6 (Putative MFS multidrug transporter); A0A2T3ADE2 (Fatty acid desaturase-domain-containing protein); A0A2T3ADH0 (Putative amino acid permease family protein); A0A2T3AF56 (Glutathione S-transferase kappa); A0A2T3AFA7 (Major facilitator superfamily domain-containing protein); A0A2T3AGD2 (Carbohydrate esterase family 1 protein); A0A2T3AHH2 (Uncharacterized protein); A0A2T3AHL9 (Uncharacterized protein)
Amino acid/polyamine transporter I, and Glutathione conjugation: A0A2T2ZRN2 (Uncharacterized protein); A0A2T2ZRT8 (Major facilitator superfamily domain-containing protein); A0A2T2ZSE1 (Putative MFS multidrug transporter); A0A2T2ZXE5 (Bicyclomycin resistance protein); A0A2T2ZY67 (Major facilitator superfamily domain-containing protein); A0A2T2ZYH8 (Major facilitator superfamily transporter); A0A2T2ZYR7 (Choline transporter); A0A2T2ZZ59 (Putative caffeine resistance protein 5); A0A2T3A185 (Amino acid permease); A0A2T3A1N4 (Major facilitator superfamily domain-containing protein); A0A2T3A1N9 (Major facilitator superfamily domain-containing protein); A0A2T3A2L8 (Uncharacterized protein); A0A2T3A2N1 (Amino acid/polyamine transporter I); A0A2T3A2W4 (Major facilitator superfamily transporter); A0A2T3A3B0 (Amino acid permease-domain-containing protein); A0A2T3A4Q8 (Bicyclomycin resistance protein); A0A2T3A4R6 (Major facilitator superfamily domain-containing protein); A0A2T3A4W4 (Amino acid/polyamine transporter I); A0A2T3A6C4 (Major facilitator superfamily domain-containing protein); A0A2T3A706 (Amino acid/polyamine transporter I); A0A2T3A809 (Glutathione S-transferase kappa); A0A2T3A8S1 (Amino acid/polyamine transporter I); A0A2T3AA03 (Gaba permease); A0A2T3ABL8 (Major facilitator superfamily domain-containing protein); A0A2T3ACR9 (Major facilitator superfamily domain-containing protein); A0A2T3ADC2 (Gaba permease); A0A2T3ADC6 (Putative MFS multidrug transporter); A0A2T3ADH0 (Putative amino acid permease family protein); A0A2T3AFA7 (Major facilitator superfamily domain-containing protein); A0A2T3AHH2 (Uncharacterized protein); A0A2T3AHL9 (Uncharacterized protein)
Amino acid/polyamine transporter I, and Glutathione conjugation: A0A2T2ZRN2 (Uncharacterized protein); A0A2T2ZRT8 (Major facilitator superfamily domain-containing protein); A0A2T2ZXE5 (Bicyclomycin resistance protein); A0A2T2ZY67 (Major facilitator superfamily domain-containing protein); A0A2T2ZYH8 (Major facilitator superfamily transporter); A0A2T2ZYR7 (Choline transporter); A0A2T2ZZ59 (Putative caffeine resistance protein 5); A0A2T3A185 (Amino acid permease); A0A2T3A1N4 (Major facilitator superfamily domain-containing protein); A0A2T3A1N9 (Major facilitator superfamily domain-containing protein); A0A2T3A2L8 (Uncharacterized protein); A0A2T3A2N1 (Amino acid/polyamine transporter I); A0A2T3A3B0 (Amino acid permease-domain-containing protein); A0A2T3A4Q8 (Bicyclomycin resistance protein); A0A2T3A4R6 (Major facilitator superfamily domain-containing protein); A0A2T3A4W4 (Amino acid/polyamine transporter I); A0A2T3A6C4 (Major facilitator superfamily domain-containing protein); A0A2T3A706 (Amino acid/polyamine transporter I); A0A2T3A8S1 (Amino acid/polyamine transporter I); A0A2T3AA03 (Gaba permease); A0A2T3ABL8 (Major facilitator superfamily domain-containing protein); A0A2T3ADC2 (Gaba permease); A0A2T3ADH0 (Putative amino acid permease family protein); A0A2T3AFA7 (Major facilitator superfamily domain-containing protein); A0A2T3AHH2 (Uncharacterized protein); A0A2T3AHL9 (Uncharacterized protein)
